Organism: Nocardia veterana. Proteins placed by automatic annotation (unreviewed entries).

Sub-pathway: spermidine from putrescine
Step 1 of 1: spermidine synthase (EC 2.5.1.16). Genes: speD (HGA07_20505, A0A7X6RJV7)
  S-adenosyl 3-(methylsulfanyl)propylamine + putrescine = S-methyl-5'-thioadenosine + spermidine + H(+) [RHEA:12721]

Pathway: spermidine biosynthesis (amine and polyamine biosynthesis) in Nocardia veterana.
